BGIOSGA018232 targets (part 2 of 2)
Oryza sativa Indica Group, PlantRegMap

Method: promoter scan with the factor's binding motif, no further support

Genes with the motif in their promoter, continued:
BGIOSGA022716, BGIOSGA018827, BGIOSGA037655, BGIOSGA004329, BGIOSGA032581, BGIOSGA014585, BGIOSGA017072, BGIOSGA034226, BGIOSGA028473, BGIOSGA013175, BGIOSGA006968, BGIOSGA014852, BGIOSGA018304, BGIOSGA025356, BGIOSGA013639, BGIOSGA032271, BGIOSGA000227, BGIOSGA018689, BGIOSGA028804, BGIOSGA014548, BGIOSGA003355, BGIOSGA011737, BGIOSGA033473, BGIOSGA030131, BGIOSGA027772,
BGIOSGA019187, BGIOSGA040463, BGIOSGA023904, BGIOSGA007188, BGIOSGA022347, BGIOSGA020114, BGIOSGA032304, BGIOSGA028152, BGIOSGA014763, BGIOSGA021526, BGIOSGA000593, BGIOSGA034311, BGIOSGA007691, BGIOSGA034786, BGIOSGA026937, BGIOSGA031969, BGIOSGA008023, BGIOSGA027503, BGIOSGA032595, BGIOSGA014927, BGIOSGA013045, BGIOSGA023863, BGIOSGA012269, BGIOSGA037069, BGIOSGA027925,
BGIOSGA040349, BGIOSGA033465, BGIOSGA022567, BGIOSGA016611, BGIOSGA024457, BGIOSGA033811, BGIOSGA016160, BGIOSGA000220, BGIOSGA010011, BGIOSGA008028, BGIOSGA029299, BGIOSGA012607, BGIOSGA012379, BGIOSGA026410, BGIOSGA010520, BGIOSGA009576, BGIOSGA032165, BGIOSGA036886, BGIOSGA010886, BGIOSGA019334, BGIOSGA014276, BGIOSGA031700, BGIOSGA036976, BGIOSGA031186, BGIOSGA037492,
BGIOSGA020705, BGIOSGA014528, BGIOSGA028276, BGIOSGA026533, BGIOSGA018905, BGIOSGA025560, BGIOSGA003827, BGIOSGA014560, BGIOSGA013927, BGIOSGA035484, BGIOSGA022632, BGIOSGA038000, BGIOSGA001762, BGIOSGA020672, BGIOSGA025569, BGIOSGA005364, BGIOSGA012785, BGIOSGA004324, BGIOSGA021841, BGIOSGA000470, BGIOSGA038324, BGIOSGA026485, BGIOSGA013406, BGIOSGA027616, BGIOSGA033734,
BGIOSGA017391, BGIOSGA004392, BGIOSGA039112, BGIOSGA004835, BGIOSGA018545, BGIOSGA032115, BGIOSGA031971, BGIOSGA040651, BGIOSGA026862, BGIOSGA023067, BGIOSGA034438, BGIOSGA037564, BGIOSGA009837, BGIOSGA017412, BGIOSGA024501, BGIOSGA017560, BGIOSGA033838, BGIOSGA002092, BGIOSGA015643, BGIOSGA030637, BGIOSGA005196, BGIOSGA020799, BGIOSGA015085, BGIOSGA013969, BGIOSGA034065,
BGIOSGA035698, BGIOSGA015550, BGIOSGA005468, BGIOSGA024903, BGIOSGA014656, BGIOSGA018773, BGIOSGA019647, BGIOSGA034017, BGIOSGA017614, BGIOSGA040575, BGIOSGA037854, BGIOSGA009347, BGIOSGA003736, BGIOSGA006013, BGIOSGA028472, BGIOSGA000270, BGIOSGA005534, BGIOSGA036354, BGIOSGA039934, BGIOSGA012889, BGIOSGA005018, BGIOSGA027692, BGIOSGA013099, BGIOSGA036589, BGIOSGA020770,
BGIOSGA011215, BGIOSGA038218, BGIOSGA002951, BGIOSGA028224, BGIOSGA010476, BGIOSGA024738, BGIOSGA036449, BGIOSGA029871, BGIOSGA017263, BGIOSGA026296, BGIOSGA008493, BGIOSGA040409, BGIOSGA011356, BGIOSGA007793, BGIOSGA019856, BGIOSGA025663, BGIOSGA011790, BGIOSGA024966, BGIOSGA008578, BGIOSGA034926, BGIOSGA009771, BGIOSGA011785, BGIOSGA017551, BGIOSGA024749, BGIOSGA024056,
BGIOSGA017890, BGIOSGA014933, BGIOSGA020156, BGIOSGA019370, BGIOSGA012665, BGIOSGA026358, BGIOSGA034746, BGIOSGA026311, BGIOSGA033210, BGIOSGA030643, BGIOSGA001000, BGIOSGA000473, BGIOSGA018541, BGIOSGA002896, BGIOSGA032793, BGIOSGA009154, BGIOSGA032228, BGIOSGA010444, BGIOSGA016657, BGIOSGA021433, BGIOSGA038613, BGIOSGA020285, BGIOSGA035195, BGIOSGA030524, BGIOSGA017051,
BGIOSGA027107, BGIOSGA016856, BGIOSGA007348, BGIOSGA001542, BGIOSGA005072, BGIOSGA035561, BGIOSGA001567, BGIOSGA030098, BGIOSGA002948, BGIOSGA039795, BGIOSGA004395, BGIOSGA028686, BGIOSGA034880, BGIOSGA000554, BGIOSGA006860, BGIOSGA028267, BGIOSGA013980, BGIOSGA027495, BGIOSGA021819, BGIOSGA003316, BGIOSGA004179, BGIOSGA009860, BGIOSGA004699, BGIOSGA013919, BGIOSGA012670,
BGIOSGA026378, BGIOSGA015376, BGIOSGA033389, BGIOSGA028268, BGIOSGA029633, BGIOSGA025497, BGIOSGA016668, BGIOSGA037677, BGIOSGA027041, BGIOSGA023578, BGIOSGA028031, BGIOSGA012376, BGIOSGA011347, BGIOSGA009245, BGIOSGA026899, BGIOSGA032883, BGIOSGA021821, BGIOSGA016742, BGIOSGA038445, BGIOSGA024543, BGIOSGA029830, BGIOSGA024058, BGIOSGA014410, BGIOSGA038838, BGIOSGA003090,
BGIOSGA017108, BGIOSGA002103, BGIOSGA011012, BGIOSGA018891, BGIOSGA003065, BGIOSGA033222, BGIOSGA010661, BGIOSGA011956, BGIOSGA026720, BGIOSGA010521, BGIOSGA018873, BGIOSGA001724, BGIOSGA035953, BGIOSGA011702, BGIOSGA003985, BGIOSGA029524, BGIOSGA031273, BGIOSGA032703, BGIOSGA023788, BGIOSGA030710, BGIOSGA013020, BGIOSGA032893, BGIOSGA036703, BGIOSGA030523, BGIOSGA013748,
BGIOSGA024899, BGIOSGA007079, BGIOSGA032614, BGIOSGA033527, BGIOSGA005584, BGIOSGA040314, BGIOSGA005670, BGIOSGA019207, BGIOSGA034528, BGIOSGA001722, BGIOSGA011978, BGIOSGA004676, BGIOSGA011876, BGIOSGA023471, BGIOSGA018008, BGIOSGA033271, BGIOSGA000103, BGIOSGA026219, BGIOSGA036396, BGIOSGA005645, BGIOSGA021393, BGIOSGA003741, BGIOSGA002561, BGIOSGA021528, BGIOSGA022384,
BGIOSGA009244, BGIOSGA035158, BGIOSGA022257, BGIOSGA010015, BGIOSGA024074, BGIOSGA027612, BGIOSGA008430, BGIOSGA032597, BGIOSGA027677, BGIOSGA037424, BGIOSGA031818, BGIOSGA040172, BGIOSGA030485, BGIOSGA024085, BGIOSGA038143, BGIOSGA001760, BGIOSGA037126, BGIOSGA032511, BGIOSGA026841, BGIOSGA030200, BGIOSGA008415, BGIOSGA030982, BGIOSGA004689, BGIOSGA012067, BGIOSGA030156,
BGIOSGA014197, BGIOSGA001319, BGIOSGA013705, BGIOSGA012364, BGIOSGA022597, BGIOSGA033196, BGIOSGA013155, BGIOSGA005027, BGIOSGA017011, BGIOSGA022029, BGIOSGA037225, BGIOSGA009890, BGIOSGA021711, BGIOSGA025807, BGIOSGA024544, BGIOSGA020011, BGIOSGA013627, BGIOSGA006703, BGIOSGA011624, BGIOSGA040234, BGIOSGA012016, BGIOSGA035927, BGIOSGA034110, BGIOSGA031143, BGIOSGA013106,
BGIOSGA003878, BGIOSGA024047, BGIOSGA010402, BGIOSGA035147, BGIOSGA013093, BGIOSGA021637, BGIOSGA003513, BGIOSGA002922, BGIOSGA006983, BGIOSGA008748, BGIOSGA031923, BGIOSGA012383, BGIOSGA032450, BGIOSGA011348, BGIOSGA031022, BGIOSGA003402, BGIOSGA036925, BGIOSGA019333, BGIOSGA018726, BGIOSGA025408, BGIOSGA032518, BGIOSGA011124, BGIOSGA008111, BGIOSGA035073, BGIOSGA006858,
BGIOSGA019818, BGIOSGA023333, BGIOSGA007385, BGIOSGA011698, BGIOSGA032104, BGIOSGA003996, BGIOSGA008118, BGIOSGA019984, BGIOSGA036024, BGIOSGA010352, BGIOSGA017815, BGIOSGA009098, BGIOSGA015556, BGIOSGA031942, BGIOSGA012015, BGIOSGA001568, BGIOSGA013444, BGIOSGA001767, BGIOSGA021445, BGIOSGA006503, BGIOSGA003616, BGIOSGA037188, BGIOSGA026123, BGIOSGA000571, BGIOSGA036081,
BGIOSGA003831, BGIOSGA031168, BGIOSGA023120, BGIOSGA030243, BGIOSGA026448, BGIOSGA038549, BGIOSGA031756, BGIOSGA021588, BGIOSGA001188, BGIOSGA030513, BGIOSGA038460, BGIOSGA000683, BGIOSGA002687, BGIOSGA002352, BGIOSGA039020, BGIOSGA024861, BGIOSGA038461, BGIOSGA033733, BGIOSGA011996, BGIOSGA032169, BGIOSGA023390, BGIOSGA011135, BGIOSGA009546, BGIOSGA020367, BGIOSGA040326,
BGIOSGA003235, BGIOSGA024366, BGIOSGA000102, BGIOSGA018799, BGIOSGA022400, BGIOSGA002283, BGIOSGA028744, BGIOSGA029491, BGIOSGA010945, BGIOSGA015546, BGIOSGA017014, BGIOSGA006531, BGIOSGA011099, BGIOSGA038852, BGIOSGA000907, BGIOSGA036675, BGIOSGA000454, BGIOSGA034600, BGIOSGA009884, BGIOSGA017940, BGIOSGA013931, BGIOSGA020327, BGIOSGA020187, BGIOSGA027561, BGIOSGA013634,
BGIOSGA024121, BGIOSGA005907, BGIOSGA003678, BGIOSGA028122, BGIOSGA029567, BGIOSGA006567, BGIOSGA005122, BGIOSGA027874, BGIOSGA034966, BGIOSGA006350, BGIOSGA013584, BGIOSGA033258, BGIOSGA003132, BGIOSGA026982, BGIOSGA010479, BGIOSGA008125, BGIOSGA020761, BGIOSGA022247, BGIOSGA002828, BGIOSGA013922, BGIOSGA036448, BGIOSGA028389, BGIOSGA030985, BGIOSGA004216, BGIOSGA022852,
BGIOSGA005071, BGIOSGA016608, BGIOSGA021159, BGIOSGA012183, BGIOSGA022833, BGIOSGA022079, BGIOSGA031245, BGIOSGA002241, BGIOSGA026305, BGIOSGA031141, BGIOSGA017254, BGIOSGA029034, BGIOSGA010108, BGIOSGA006000, BGIOSGA004038, BGIOSGA019382, BGIOSGA024286, BGIOSGA009338, BGIOSGA009249, BGIOSGA000175, BGIOSGA017653, BGIOSGA020283, BGIOSGA014873, BGIOSGA014028, BGIOSGA031994,
BGIOSGA013560, BGIOSGA038466, BGIOSGA006744, BGIOSGA030940, BGIOSGA011555, BGIOSGA010253, BGIOSGA028768, BGIOSGA005846, BGIOSGA018970, BGIOSGA003929, BGIOSGA002855, BGIOSGA027422, BGIOSGA013716, BGIOSGA016762, BGIOSGA009166, BGIOSGA026845, BGIOSGA038958, BGIOSGA018331, BGIOSGA031746, BGIOSGA009993, BGIOSGA004928, BGIOSGA013446, BGIOSGA016317, BGIOSGA005657, BGIOSGA011843,
BGIOSGA000484, BGIOSGA020575, BGIOSGA012618, BGIOSGA020145, BGIOSGA029258, BGIOSGA009124, BGIOSGA030071, BGIOSGA028867, BGIOSGA016313, BGIOSGA005005, BGIOSGA026568, BGIOSGA012204, BGIOSGA040284, BGIOSGA019021, BGIOSGA000989, BGIOSGA036166, BGIOSGA037416, BGIOSGA018413, BGIOSGA031136, BGIOSGA016128, BGIOSGA000514, BGIOSGA025576, BGIOSGA019209, BGIOSGA005529, BGIOSGA016007,
BGIOSGA005236, BGIOSGA034115, BGIOSGA029563, BGIOSGA005457, BGIOSGA027551, BGIOSGA031484, BGIOSGA008287, BGIOSGA035339, BGIOSGA001256, BGIOSGA031104, BGIOSGA031482, BGIOSGA001566, BGIOSGA033987, BGIOSGA009240, BGIOSGA035834, BGIOSGA018711, BGIOSGA017461, BGIOSGA032906, BGIOSGA002002, BGIOSGA030496, BGIOSGA012848, BGIOSGA023699, BGIOSGA008993, BGIOSGA007980, BGIOSGA004546,
BGIOSGA034646, BGIOSGA029813, BGIOSGA039978, BGIOSGA018542, BGIOSGA021779, BGIOSGA032585, BGIOSGA001633, BGIOSGA037565, BGIOSGA023509, BGIOSGA003203, BGIOSGA033287, BGIOSGA014272, BGIOSGA014349, BGIOSGA011446, BGIOSGA015648, BGIOSGA017347, BGIOSGA036175, BGIOSGA010409, BGIOSGA016965, BGIOSGA013351, BGIOSGA028036, BGIOSGA023737, BGIOSGA020635, BGIOSGA021247, BGIOSGA007488,
BGIOSGA033000, BGIOSGA009964, BGIOSGA008839, BGIOSGA033023, BGIOSGA013046, BGIOSGA032247, BGIOSGA028924, BGIOSGA008390, BGIOSGA031240, BGIOSGA023197, BGIOSGA025915, BGIOSGA017879, BGIOSGA026075, BGIOSGA007225, BGIOSGA038781, BGIOSGA023549, BGIOSGA030847, BGIOSGA032745, BGIOSGA002860, BGIOSGA004974, BGIOSGA022343, BGIOSGA005501, BGIOSGA025240, BGIOSGA015435, BGIOSGA003942,
BGIOSGA035545, BGIOSGA020855, BGIOSGA029645, BGIOSGA023726, BGIOSGA005655, BGIOSGA009821, BGIOSGA000300, BGIOSGA027313, BGIOSGA033448, BGIOSGA037270, BGIOSGA008077, BGIOSGA038463, BGIOSGA017854, BGIOSGA001039, BGIOSGA024279, BGIOSGA011090, BGIOSGA040580, BGIOSGA029698, BGIOSGA016622, BGIOSGA009176, BGIOSGA025102, BGIOSGA003528, BGIOSGA013191, BGIOSGA010883, BGIOSGA006802,
BGIOSGA003850, BGIOSGA005382, BGIOSGA038876, BGIOSGA014119, BGIOSGA014232, BGIOSGA029435, BGIOSGA022499, BGIOSGA039591, BGIOSGA026691, BGIOSGA030420, BGIOSGA000653, BGIOSGA017237, BGIOSGA024579, BGIOSGA005983, BGIOSGA038791, BGIOSGA033204, BGIOSGA008683, BGIOSGA034997, BGIOSGA018974, BGIOSGA020196, BGIOSGA000169, BGIOSGA014784, BGIOSGA015784, BGIOSGA005790, BGIOSGA006971,
BGIOSGA033647, BGIOSGA010907, BGIOSGA036177, BGIOSGA004134, BGIOSGA001612, BGIOSGA023243, BGIOSGA034545, BGIOSGA019977, BGIOSGA019806, BGIOSGA036147, BGIOSGA013211, BGIOSGA031096, BGIOSGA029679, BGIOSGA017454, BGIOSGA015093, BGIOSGA018202, BGIOSGA023825, BGIOSGA025069, BGIOSGA039522, BGIOSGA018756, BGIOSGA004994, BGIOSGA031082, BGIOSGA021771, BGIOSGA027048, BGIOSGA028989,
BGIOSGA030065, BGIOSGA000874, BGIOSGA021489, BGIOSGA008326, BGIOSGA024672, BGIOSGA004111, BGIOSGA011888, BGIOSGA006423, BGIOSGA012322, BGIOSGA008954, BGIOSGA037926, BGIOSGA003873, BGIOSGA035171, BGIOSGA013840, BGIOSGA008940, BGIOSGA018482, BGIOSGA018746, BGIOSGA031505, BGIOSGA016343, BGIOSGA007862, BGIOSGA029341, BGIOSGA003004, BGIOSGA001234, BGIOSGA027918, BGIOSGA016880,
BGIOSGA019300, BGIOSGA001314, BGIOSGA020288, BGIOSGA014362, BGIOSGA002661, BGIOSGA025283, BGIOSGA016305, BGIOSGA020766, BGIOSGA026307, BGIOSGA004248, BGIOSGA020110, BGIOSGA012870, BGIOSGA014399, BGIOSGA000941, BGIOSGA033915, BGIOSGA029068, BGIOSGA038722, BGIOSGA027155, BGIOSGA002299, BGIOSGA014957, BGIOSGA014251, BGIOSGA001069, BGIOSGA028156, BGIOSGA027501, BGIOSGA025239,
BGIOSGA030155, BGIOSGA037147, BGIOSGA029504, BGIOSGA011540, BGIOSGA004459, BGIOSGA008618, BGIOSGA000271, BGIOSGA038300, BGIOSGA023095, BGIOSGA015122, BGIOSGA029290, BGIOSGA027029, BGIOSGA010701, BGIOSGA021704, BGIOSGA007623, BGIOSGA008627, BGIOSGA007281, BGIOSGA015967, BGIOSGA039272, BGIOSGA024242, BGIOSGA002719, BGIOSGA016516, BGIOSGA005938, BGIOSGA020148, BGIOSGA007582,
BGIOSGA027650, BGIOSGA021049, BGIOSGA025365, BGIOSGA029209, BGIOSGA001536, BGIOSGA034927, BGIOSGA002797, BGIOSGA020688, BGIOSGA021625, BGIOSGA009798, BGIOSGA003887, BGIOSGA030318, BGIOSGA011653, BGIOSGA018401, BGIOSGA011059, BGIOSGA029808, BGIOSGA027399, BGIOSGA025320, BGIOSGA036450, BGIOSGA034180, BGIOSGA008644, BGIOSGA009344, BGIOSGA034152, BGIOSGA001895, BGIOSGA003095,
BGIOSGA018674, BGIOSGA018820, BGIOSGA018677, BGIOSGA033452, BGIOSGA019987, BGIOSGA008069, BGIOSGA010809, BGIOSGA032845, BGIOSGA004526, BGIOSGA021177, BGIOSGA010219, BGIOSGA010465, BGIOSGA031778, BGIOSGA031122, BGIOSGA024470, BGIOSGA018699, BGIOSGA029780, BGIOSGA016420, BGIOSGA001413, BGIOSGA011240, BGIOSGA013002, BGIOSGA027136, BGIOSGA000249, BGIOSGA008573, BGIOSGA020906,
BGIOSGA021616, BGIOSGA031396, BGIOSGA007060, BGIOSGA030882, BGIOSGA020931, BGIOSGA017954, BGIOSGA000809, BGIOSGA027741, BGIOSGA029126, BGIOSGA003307, BGIOSGA019963, BGIOSGA012446, BGIOSGA001204, BGIOSGA010760, BGIOSGA029842, BGIOSGA024284, BGIOSGA026096, BGIOSGA000926, BGIOSGA013297, BGIOSGA018089, BGIOSGA036442, BGIOSGA018608, BGIOSGA028826, BGIOSGA012606, BGIOSGA040632,
BGIOSGA016864, BGIOSGA013594, BGIOSGA037468, BGIOSGA009670, BGIOSGA018293, BGIOSGA036070, BGIOSGA017664, BGIOSGA019407, BGIOSGA005009, BGIOSGA016796, BGIOSGA026196, BGIOSGA030979, BGIOSGA025264, BGIOSGA012526, BGIOSGA034444, BGIOSGA031661, BGIOSGA040171, BGIOSGA006920, BGIOSGA012088, BGIOSGA021092, BGIOSGA033274, BGIOSGA001960, BGIOSGA005622, BGIOSGA015881, BGIOSGA027857,
BGIOSGA003733, BGIOSGA006088, BGIOSGA006403, BGIOSGA027322, BGIOSGA003416, BGIOSGA016454, BGIOSGA008591, BGIOSGA040086, BGIOSGA031506, BGIOSGA032610, BGIOSGA026687, BGIOSGA031165, BGIOSGA026671, BGIOSGA038187, BGIOSGA014939, BGIOSGA036292, BGIOSGA006922, BGIOSGA036192, BGIOSGA007486, BGIOSGA018899, BGIOSGA015241, BGIOSGA018915, BGIOSGA015292, BGIOSGA026946, BGIOSGA008927,
BGIOSGA016464, BGIOSGA036863, BGIOSGA038325, BGIOSGA012176, BGIOSGA000060, BGIOSGA002865, BGIOSGA038777, BGIOSGA031943, BGIOSGA022080, BGIOSGA011206, BGIOSGA001909, BGIOSGA007208, BGIOSGA030758, BGIOSGA009897, BGIOSGA014773, BGIOSGA034584, BGIOSGA031817, BGIOSGA017543, BGIOSGA001324, BGIOSGA010671, BGIOSGA006637, BGIOSGA022260, BGIOSGA011193, BGIOSGA018989, BGIOSGA010403,
BGIOSGA021757, BGIOSGA037251, BGIOSGA010672, BGIOSGA029938, BGIOSGA024845, BGIOSGA002255, BGIOSGA015829, BGIOSGA000632, BGIOSGA032319, BGIOSGA020883, BGIOSGA039640, BGIOSGA011816, BGIOSGA016437, BGIOSGA026499, BGIOSGA006284, BGIOSGA006522, BGIOSGA008734, BGIOSGA010207, BGIOSGA032674, BGIOSGA001210, BGIOSGA016895, BGIOSGA018707, BGIOSGA037780, BGIOSGA002583, BGIOSGA026963,
BGIOSGA002181, BGIOSGA019685, BGIOSGA015689, BGIOSGA014388, BGIOSGA039365, BGIOSGA031594, BGIOSGA036485, BGIOSGA019640, BGIOSGA019302, BGIOSGA032640, BGIOSGA018125, BGIOSGA007337, BGIOSGA036133, BGIOSGA013841, BGIOSGA019232, BGIOSGA000463, BGIOSGA008339, BGIOSGA024500, BGIOSGA020552, BGIOSGA027606, BGIOSGA029396, BGIOSGA030462, BGIOSGA005544, BGIOSGA016896, BGIOSGA014832,
BGIOSGA006481, BGIOSGA020151, BGIOSGA003731, BGIOSGA013681, BGIOSGA019216, BGIOSGA002038, BGIOSGA025335, BGIOSGA005254, BGIOSGA023605, BGIOSGA038456, BGIOSGA036129, BGIOSGA018732, BGIOSGA020725, BGIOSGA000332, BGIOSGA022366, BGIOSGA007698, BGIOSGA016761, BGIOSGA017079, BGIOSGA026891, BGIOSGA016564, BGIOSGA023958, BGIOSGA002029, BGIOSGA034355, BGIOSGA028527, BGIOSGA026941,
BGIOSGA036663, BGIOSGA004465, BGIOSGA031093, BGIOSGA009985, BGIOSGA002508, BGIOSGA003036, BGIOSGA033914, BGIOSGA031489, BGIOSGA007075, BGIOSGA019808, BGIOSGA030274, BGIOSGA003291, BGIOSGA036632, BGIOSGA027719, BGIOSGA035487, BGIOSGA019866, BGIOSGA003438, BGIOSGA027330, BGIOSGA033751, BGIOSGA019857, BGIOSGA004692, BGIOSGA024743, BGIOSGA017308, BGIOSGA008633, BGIOSGA008805,
BGIOSGA019949, BGIOSGA009754, BGIOSGA006329, BGIOSGA035564, BGIOSGA016260, BGIOSGA005696, BGIOSGA035770, BGIOSGA035604, BGIOSGA019448, BGIOSGA010145, BGIOSGA003917, BGIOSGA010139, BGIOSGA037443, BGIOSGA034529, BGIOSGA009537, BGIOSGA011566, BGIOSGA021578, BGIOSGA029063, BGIOSGA029644, BGIOSGA029322, BGIOSGA003959, BGIOSGA011070, BGIOSGA016718, BGIOSGA012664, BGIOSGA037431,
BGIOSGA024854, BGIOSGA029243, BGIOSGA028496, BGIOSGA002081, BGIOSGA007440, BGIOSGA008418, BGIOSGA012028, BGIOSGA024026, BGIOSGA008438, BGIOSGA027558, BGIOSGA038796, BGIOSGA021613, BGIOSGA034459, BGIOSGA023584, BGIOSGA011839, BGIOSGA000598, BGIOSGA012039, BGIOSGA033851, BGIOSGA006344, BGIOSGA022328, BGIOSGA033609, BGIOSGA035059, BGIOSGA002412, BGIOSGA024146, BGIOSGA025417,
BGIOSGA015558, BGIOSGA018813, BGIOSGA011694, BGIOSGA001650, BGIOSGA025671, BGIOSGA014204, BGIOSGA006141, BGIOSGA036715, BGIOSGA019201, BGIOSGA006184, BGIOSGA020245, BGIOSGA029867, BGIOSGA034426, BGIOSGA024312, BGIOSGA036447, BGIOSGA005229, BGIOSGA018517, BGIOSGA030909, BGIOSGA032315, BGIOSGA031464, BGIOSGA029016, BGIOSGA031859, BGIOSGA035403, BGIOSGA010303, BGIOSGA012663,
BGIOSGA027854, BGIOSGA037736, BGIOSGA013226, BGIOSGA038988, BGIOSGA026842, BGIOSGA036937, BGIOSGA007877, BGIOSGA035068, BGIOSGA008186, BGIOSGA004343, BGIOSGA031337, BGIOSGA040411, BGIOSGA017214, BGIOSGA018492, BGIOSGA035901, BGIOSGA005305, BGIOSGA030133, BGIOSGA011910, BGIOSGA012337, BGIOSGA021966, BGIOSGA039988, BGIOSGA013909, BGIOSGA037348, BGIOSGA003257, BGIOSGA029761,
BGIOSGA022305, BGIOSGA025323, BGIOSGA033088, BGIOSGA006221, BGIOSGA024233, BGIOSGA027912, BGIOSGA026656, BGIOSGA024775, BGIOSGA029868, BGIOSGA023380, BGIOSGA010948, BGIOSGA009792, BGIOSGA036094, BGIOSGA025229, BGIOSGA002756, BGIOSGA036982, BGIOSGA009511, BGIOSGA024588, BGIOSGA037302, BGIOSGA017812, BGIOSGA024735, BGIOSGA005994, BGIOSGA017509, BGIOSGA009440, BGIOSGA008410,
BGIOSGA013339, BGIOSGA035562, BGIOSGA009807, BGIOSGA025272, BGIOSGA001977, BGIOSGA025961, BGIOSGA028623, BGIOSGA003160, BGIOSGA018171, BGIOSGA000023, BGIOSGA011223, BGIOSGA002889, BGIOSGA015948, BGIOSGA010727, BGIOSGA033396, BGIOSGA009623, BGIOSGA006117, BGIOSGA011267, BGIOSGA021388, BGIOSGA027211, BGIOSGA031962, BGIOSGA017346, BGIOSGA025928, BGIOSGA019735, BGIOSGA007933,
BGIOSGA025595, BGIOSGA000772, BGIOSGA011430, BGIOSGA011249, BGIOSGA009540, BGIOSGA003871, BGIOSGA019223, BGIOSGA027015, BGIOSGA038685, BGIOSGA029515, BGIOSGA010833, BGIOSGA040733, BGIOSGA012419, BGIOSGA033005, BGIOSGA016875, BGIOSGA025445, BGIOSGA007852, BGIOSGA022927, BGIOSGA011788, BGIOSGA016550, BGIOSGA029275, BGIOSGA007233, BGIOSGA009663, BGIOSGA022990, BGIOSGA012390,
BGIOSGA026151, BGIOSGA002133, BGIOSGA014397, BGIOSGA014105, BGIOSGA029631, BGIOSGA024670, BGIOSGA025701, BGIOSGA024550, BGIOSGA019505, BGIOSGA009702, BGIOSGA016410, BGIOSGA004586, BGIOSGA021971, BGIOSGA026672, BGIOSGA035717, BGIOSGA019693, BGIOSGA002327, BGIOSGA011066, BGIOSGA039322, BGIOSGA034148, BGIOSGA028274, BGIOSGA011740, BGIOSGA011614, BGIOSGA017027, BGIOSGA020088,
BGIOSGA013167, BGIOSGA015555, BGIOSGA022395, BGIOSGA005449, BGIOSGA028631, BGIOSGA023085, BGIOSGA018914, BGIOSGA002184, BGIOSGA001317, BGIOSGA011366, BGIOSGA039760, BGIOSGA013077, BGIOSGA024653, BGIOSGA000972, BGIOSGA030697, BGIOSGA025321, BGIOSGA002010, BGIOSGA008849, BGIOSGA023800, BGIOSGA005404, BGIOSGA018532, BGIOSGA004619, BGIOSGA010835, BGIOSGA033403, BGIOSGA003718,
BGIOSGA028622, BGIOSGA020541, BGIOSGA018858, BGIOSGA008117, BGIOSGA001902, BGIOSGA022382, BGIOSGA013640, BGIOSGA032814, BGIOSGA038582, BGIOSGA012335, BGIOSGA026527, BGIOSGA001692, BGIOSGA017296, BGIOSGA009914, BGIOSGA025440, BGIOSGA013456, BGIOSGA040218, BGIOSGA020486, BGIOSGA014029, BGIOSGA026357, BGIOSGA001816, BGIOSGA015079, BGIOSGA002188, BGIOSGA005402, BGIOSGA004522,
BGIOSGA029674, BGIOSGA032256, BGIOSGA019645, BGIOSGA033149, BGIOSGA030848, BGIOSGA023707, BGIOSGA011793, BGIOSGA029449, BGIOSGA000061, BGIOSGA033882, BGIOSGA028063, BGIOSGA034089, BGIOSGA037102, BGIOSGA011692, BGIOSGA014606, BGIOSGA011678, BGIOSGA032289, BGIOSGA001730, BGIOSGA028362, BGIOSGA030559, BGIOSGA008121, BGIOSGA033858, BGIOSGA007027, BGIOSGA021112, BGIOSGA030356,
BGIOSGA010224, BGIOSGA024373, BGIOSGA000921, BGIOSGA003857, BGIOSGA004261, BGIOSGA009026, BGIOSGA032897, BGIOSGA000492, BGIOSGA022255, BGIOSGA030669, BGIOSGA030506, BGIOSGA003391, BGIOSGA013053, BGIOSGA024450, BGIOSGA039875, BGIOSGA030489, BGIOSGA039787, BGIOSGA016379, BGIOSGA025171, BGIOSGA007326, BGIOSGA023126, BGIOSGA024814, BGIOSGA038905, BGIOSGA014783, BGIOSGA036554,
BGIOSGA008653, BGIOSGA020778, BGIOSGA030090, BGIOSGA029454, BGIOSGA011648, BGIOSGA007569, BGIOSGA000848, BGIOSGA008098, BGIOSGA019953, BGIOSGA039163, BGIOSGA019823, BGIOSGA030056, BGIOSGA021703, BGIOSGA000165, BGIOSGA017718, BGIOSGA005367, BGIOSGA007501, BGIOSGA005241, BGIOSGA034108, BGIOSGA020084, BGIOSGA002427, BGIOSGA012422, BGIOSGA010959, BGIOSGA031857, BGIOSGA034586,
BGIOSGA037018, BGIOSGA016110, BGIOSGA037573, BGIOSGA006136, BGIOSGA014872, BGIOSGA031351, BGIOSGA035847, BGIOSGA009910, BGIOSGA035051, BGIOSGA013474, BGIOSGA029198, BGIOSGA011175, BGIOSGA007412, BGIOSGA012792, BGIOSGA014778, BGIOSGA027055, BGIOSGA019653, BGIOSGA038008, BGIOSGA018966, BGIOSGA028617, BGIOSGA005434, BGIOSGA036519, BGIOSGA031169, BGIOSGA020936, BGIOSGA017493,
BGIOSGA013959, BGIOSGA032901, BGIOSGA006571, BGIOSGA020446, BGIOSGA023378, BGIOSGA022177, BGIOSGA012759, BGIOSGA016254, BGIOSGA004478, BGIOSGA014409, BGIOSGA016297, BGIOSGA030547, BGIOSGA031561, BGIOSGA009773, BGIOSGA009314, BGIOSGA003295, BGIOSGA027264, BGIOSGA038723, BGIOSGA035013, BGIOSGA021007, BGIOSGA027969, BGIOSGA008275, BGIOSGA008302, BGIOSGA002955, BGIOSGA021770,
BGIOSGA026325, BGIOSGA029803, BGIOSGA026903, BGIOSGA020438, BGIOSGA008366, BGIOSGA025965, BGIOSGA009076, BGIOSGA035287, BGIOSGA021648, BGIOSGA029973, BGIOSGA017361, BGIOSGA007993, BGIOSGA033202, BGIOSGA008647, BGIOSGA037600, BGIOSGA031074, BGIOSGA015552, BGIOSGA026611, BGIOSGA001754, BGIOSGA015091, BGIOSGA022810, BGIOSGA007553, BGIOSGA013747, BGIOSGA032558, BGIOSGA037130,
BGIOSGA039133, BGIOSGA001293, BGIOSGA022609, BGIOSGA024282, BGIOSGA002998, BGIOSGA031019, BGIOSGA009075, BGIOSGA008796, BGIOSGA002792, BGIOSGA033282, BGIOSGA008841, BGIOSGA031443, BGIOSGA001295, BGIOSGA008513, BGIOSGA016248, BGIOSGA005497, BGIOSGA019111, BGIOSGA027866, BGIOSGA027864, BGIOSGA036422, BGIOSGA030016, BGIOSGA028286, BGIOSGA033437, BGIOSGA034321, BGIOSGA015413,
BGIOSGA018701, BGIOSGA031901, BGIOSGA020416, BGIOSGA025751, BGIOSGA018315, BGIOSGA021354, BGIOSGA035359, BGIOSGA034400, BGIOSGA017006, BGIOSGA019629, BGIOSGA010524, BGIOSGA019215, BGIOSGA006850, BGIOSGA003101, BGIOSGA003526, BGIOSGA026048, BGIOSGA033655, BGIOSGA035696, BGIOSGA022936, BGIOSGA019964, BGIOSGA029400, BGIOSGA030419, BGIOSGA006266, BGIOSGA006126, BGIOSGA020341,
BGIOSGA009316, BGIOSGA023905, BGIOSGA015873, BGIOSGA025432, BGIOSGA011946, BGIOSGA023422, BGIOSGA038009, BGIOSGA019626, BGIOSGA034969, BGIOSGA026919, BGIOSGA035476, BGIOSGA012316, BGIOSGA000821, BGIOSGA007384, BGIOSGA032905, BGIOSGA033420, BGIOSGA037657, BGIOSGA016759, BGIOSGA034956, BGIOSGA038588, BGIOSGA003797, BGIOSGA008157, BGIOSGA034557, BGIOSGA023124, BGIOSGA017757,
BGIOSGA036097, BGIOSGA012303, BGIOSGA013476, BGIOSGA009325, BGIOSGA022960, BGIOSGA010093, BGIOSGA032113, BGIOSGA020414, BGIOSGA008267, BGIOSGA023082, BGIOSGA030929, BGIOSGA002039, BGIOSGA030202, BGIOSGA004998, BGIOSGA016055, BGIOSGA005710, BGIOSGA004826, BGIOSGA037692, BGIOSGA017859, BGIOSGA028654, BGIOSGA006356, BGIOSGA028231, BGIOSGA014941, BGIOSGA019285, BGIOSGA003188,
BGIOSGA025307, BGIOSGA020477, BGIOSGA029598, BGIOSGA008445, BGIOSGA010460, BGIOSGA002009, BGIOSGA006653, BGIOSGA009790, BGIOSGA035006, BGIOSGA004110, BGIOSGA019073, BGIOSGA007125, BGIOSGA025236, BGIOSGA037516, BGIOSGA006607, BGIOSGA011171, BGIOSGA013649, BGIOSGA015018, BGIOSGA039929, BGIOSGA025639, BGIOSGA024422, BGIOSGA007458, BGIOSGA019579, BGIOSGA028610, BGIOSGA005860,
BGIOSGA019603, BGIOSGA009063, BGIOSGA010049, BGIOSGA031261, BGIOSGA012721, BGIOSGA029003, BGIOSGA001160, BGIOSGA009539, BGIOSGA030494, BGIOSGA037737, BGIOSGA018846, BGIOSGA010074, BGIOSGA026249, BGIOSGA014326, BGIOSGA013878, BGIOSGA026601, BGIOSGA038501, BGIOSGA029384, BGIOSGA030673, BGIOSGA016797, BGIOSGA018845, BGIOSGA036879, BGIOSGA032692, BGIOSGA036660, BGIOSGA035845,
BGIOSGA017450, BGIOSGA033826, BGIOSGA019007, BGIOSGA033155, BGIOSGA026923, BGIOSGA020111, BGIOSGA040631, BGIOSGA010721, BGIOSGA017552, BGIOSGA012077, BGIOSGA025474, BGIOSGA004707, BGIOSGA036489, BGIOSGA024540, BGIOSGA026319, BGIOSGA020062, BGIOSGA000148, BGIOSGA012860, BGIOSGA023983, BGIOSGA015050, BGIOSGA001968, BGIOSGA004183, BGIOSGA005011, BGIOSGA008526, BGIOSGA038692,
BGIOSGA013025, BGIOSGA017971, BGIOSGA007177, BGIOSGA006189, BGIOSGA020134, BGIOSGA008298, BGIOSGA017771, BGIOSGA009924, BGIOSGA024336, BGIOSGA017665, BGIOSGA016418, BGIOSGA013340, BGIOSGA037248, BGIOSGA034679, BGIOSGA037609, BGIOSGA000385, BGIOSGA017068, BGIOSGA028196, BGIOSGA015189, BGIOSGA009059, BGIOSGA036944, BGIOSGA010494, BGIOSGA030403, BGIOSGA001761, BGIOSGA034769,
BGIOSGA012212, BGIOSGA026312, BGIOSGA023534, BGIOSGA032401, BGIOSGA037832, BGIOSGA009036, BGIOSGA032762, BGIOSGA035977, BGIOSGA037802, BGIOSGA026025, BGIOSGA010349, BGIOSGA023834, BGIOSGA012698, BGIOSGA037716, BGIOSGA026052, BGIOSGA038162, BGIOSGA002753, BGIOSGA040657, BGIOSGA002944, BGIOSGA012245, BGIOSGA015539, BGIOSGA020402, BGIOSGA031578, BGIOSGA024545, BGIOSGA036555,
BGIOSGA023211, BGIOSGA004512, BGIOSGA025725, BGIOSGA021712, BGIOSGA007804, BGIOSGA021964, BGIOSGA025345, BGIOSGA027615, BGIOSGA026396, BGIOSGA004536, BGIOSGA013246, BGIOSGA013292, BGIOSGA030960, BGIOSGA034418, BGIOSGA039550, BGIOSGA033421, BGIOSGA036229, BGIOSGA005884, BGIOSGA032907, BGIOSGA021278, BGIOSGA033662, BGIOSGA022745, BGIOSGA011634, BGIOSGA030967, BGIOSGA035903,
BGIOSGA024217, BGIOSGA017061, BGIOSGA007611, BGIOSGA020424, BGIOSGA019532, BGIOSGA024536, BGIOSGA014886, BGIOSGA005391, BGIOSGA019487, BGIOSGA001752, BGIOSGA025181, BGIOSGA015925, BGIOSGA016629, BGIOSGA010856, BGIOSGA039214, BGIOSGA034267, BGIOSGA001116, BGIOSGA030215, BGIOSGA036574, BGIOSGA011130, BGIOSGA032408, BGIOSGA036839, BGIOSGA022477, BGIOSGA002104, BGIOSGA027193,
BGIOSGA028316, BGIOSGA029371, BGIOSGA005680, BGIOSGA023928, BGIOSGA002161, BGIOSGA031631, BGIOSGA004656, BGIOSGA014706, BGIOSGA034597, BGIOSGA017925, BGIOSGA036793, BGIOSGA009364, BGIOSGA039170, BGIOSGA023544, BGIOSGA038713, BGIOSGA010645, BGIOSGA013268, BGIOSGA026416, BGIOSGA010566, BGIOSGA026847, BGIOSGA013829, BGIOSGA011345, BGIOSGA004806, BGIOSGA012694, BGIOSGA019494,
BGIOSGA019141, BGIOSGA003498, BGIOSGA007560, BGIOSGA019577, BGIOSGA013285, BGIOSGA007752, BGIOSGA036677, BGIOSGA015162, BGIOSGA023294, BGIOSGA026034, BGIOSGA018653, BGIOSGA011860, BGIOSGA026668, BGIOSGA019605, BGIOSGA029884, BGIOSGA017548, BGIOSGA022422, BGIOSGA009213, BGIOSGA019971, BGIOSGA033346, BGIOSGA015934, BGIOSGA011645, BGIOSGA035030, BGIOSGA029814, BGIOSGA009699,
BGIOSGA031850, BGIOSGA040630, BGIOSGA027396, BGIOSGA012688, BGIOSGA026460, BGIOSGA025150, BGIOSGA000312, BGIOSGA025899, BGIOSGA024024, BGIOSGA020128, BGIOSGA015221, BGIOSGA008328, BGIOSGA013353, BGIOSGA002405, BGIOSGA022483, BGIOSGA014125, BGIOSGA036981, BGIOSGA031647, BGIOSGA023792, BGIOSGA000750, BGIOSGA010513, BGIOSGA037223
